Purine and Pyrimidine Biosynthesis in Agrococcus jejuensis DSM 22002
Subsystem of EMBL GEMs Agrococcus jejuensis DSM 22002, a genome-scale metabolic model of Agrococcus jejuensis DSM 22002. It holds 21 reactions and 24 genes.
The model file names no subsystems; reactions are grouped by the subsystem or pathway that their identifiers have in BiGG, VMH, KEGG or MetaCyc, so a group may be only a fragment of its pathway.

1. Adenylosuccinate synthase (ADSS), EC 6.3.4.4
   L-Aspartate + GTP + IMP → N6-(1,2-Dicarboxyethyl)-AMP + GDP + 2 H+ + Phosphate  (cytosol)
   Genes: WP_092504653.1

2. Adenylsuccinate lyase (ADSL1r), EC 4.3.2.2
   N6-(1,2-Dicarboxyethyl)-AMP ⇌ AMP + Fumarate  (cytosol)
   Genes: WP_092503868.1

3. Adenylosuccinate lyase (ADSL2r), EC 4.3.2.2
   (S)-2-[5-Amino-1-(5-phospho-D-ribosyl)imidazole-4-carboxamido]succinate ⇌ 5-Amino-1-(5-Phospho-D-ribosyl)imidazole-4-carboxamide + Fumarate  (cytosol)
   Genes: WP_092503868.1

4. Phosphoribosylaminoimidazolecarboxamide formyltransferase (AICART), EC 2.1.2.3
   10-Formyltetrahydrofolate + 5-Amino-1-(5-Phospho-D-ribosyl)imidazole-4-carboxamide ⇌ 5-Formamido-1-(5-phospho-D-ribosyl)imidazole-4-carboxamide + 5,6,7,8-Tetrahydrofolate  (cytosol)
   Genes: WP_092502825.1

5. IMP cyclohydrolase (IMPC), EC 3.5.4.10
   H2O + IMP ⇌ 5-Formamido-1-(5-phospho-D-ribosyl)imidazole-4-carboxamide  (cytosol)
   Genes: WP_092502825.1

6. Phosphoribosylglycinamide formyltransferase (GARFT), EC 2.1.2.2
   10-Formyltetrahydrofolate + N1-(5-Phospho-D-ribosyl)glycinamide ⇌ N2-Formyl-N1-(5-phospho-D-ribosyl)glycinamide + H+ + 5,6,7,8-Tetrahydrofolate  (cytosol)
   Genes: WP_092502827.1

7. Phosphoribosylformylglycinamidine synthase (PRFGS), EC 6.3.5.3
   ATP + N2-Formyl-N1-(5-phospho-D-ribosyl)glycinamide + L-Glutamine + H2O → ADP + 2-(Formamido)-N1-(5-phospho-D-ribosyl)acetamidine + L-Glutamate + H+ + Phosphate  (cytosol)
   Genes: WP_092503639.1 or (WP_092504697.1 and WP_092504703.1)

8. Phosphoribosylaminoimidazole synthase (PRAIS), EC 6.3.3.1
   ATP + 2-(Formamido)-N1-(5-phospho-D-ribosyl)acetamidine → ADP + 5-amino-1-(5-phospho-D-ribosyl)imidazole + 2 H+ + Phosphate  (cytosol)
   Genes: WP_092504740.1

9. Aspartate carbamoyltransferase (ASPCT), EC 2.1.3.2
   L-Aspartate + Carbamoyl phosphate → N-Carbamoyl-L-aspartate + H+ + Phosphate  (cytosol)
   Genes: WP_092501473.1

10. Dihydroorotase (DHORTS), EC 3.5.2.3
   (S)-Dihydroorotate + H2O ⇌ N-Carbamoyl-L-aspartate + H+  (cytosol)
   Genes: WP_092501472.1 or WP_092505179.1

11. CTP synthase (glutamine) (CTPS2), EC 6.3.4.2
   ATP + L-Glutamine + H2O + UTP → ADP + CTP + L-Glutamate + 2 H+ + Phosphate  (cytosol)
   Genes: WP_092501982.1

12. Dihydoorotic acid dehydrogenase (quinone8) (DHORD2)
   (S)-Dihydroorotate + Ubiquinone-8 → Orotate + Ubiquinol-8  (cytosol)
   Genes: WP_092506716.1

13. Orotate phosphoribosyltransferase (ORPT), EC 2.4.2.10
   Orotidine 5'-phosphate + Diphosphate ⇌ Orotate + 5-Phospho-alpha-D-ribose 1-diphosphate  (cytosol)
   Genes: WP_092504624.1

14. Glutamine phosphoribosyldiphosphate amidotransferase (GLUPRT), EC 2.4.2.14
   L-Glutamine + H2O + 5-Phospho-alpha-D-ribose 1-diphosphate → L-Glutamate + Diphosphate + 5-Phospho-beta-D-ribosylamine  (cytosol)
   Genes: WP_092502031.1 or WP_092504730.1

15. Phosphoribosylglycinamide synthase (PRAGSr), EC 6.3.4.13
   ATP + Glycine + 5-Phospho-beta-D-ribosylamine ⇌ ADP + N1-(5-Phospho-D-ribosyl)glycinamide + H+ + Phosphate  (cytosol)
   Genes: WP_092504711.1

16. Dihydroorotic acid (menaquinone-8) (DHORD5)
   (S)-Dihydroorotate + Menaquinone 8 → Menaquinol 8 + Orotate  (cytosol)
   Genes: WP_092506716.1

17. IMP dehydrogenase (IMPD), EC 1.1.1.205
   H2O + IMP + Nicotinamide adenine dinucleotide → H+ + Nicotinamide adenine dinucleotide - reduced + Xanthosine 5'-phosphate  (cytosol)
   Genes: WP_092502896.1 or (WP_092502896.1 and WP_092502904.1 and WP_092506151.1)

18. GMP synthase (GMPS), EC 6.3.5.2
   ATP + Ammonium + Xanthosine 5'-phosphate → AMP + GMP + 2 H+ + Diphosphate  (cytosol)
   Genes: WP_092504930.1

19. GMP synthase (GMPS2), EC 6.3.5.2
   ATP + L-Glutamine + H2O + Xanthosine 5'-phosphate → AMP + L-Glutamate + GMP + 2 H+ + Diphosphate  (cytosol)
   Genes: WP_092502890.1 or WP_092504930.1

20. Orotidine-5'-phosphate decarboxylase (OMPDC), EC 4.1.1.23
   H+ + Orotidine 5'-phosphate → CO2 + UMP  (cytosol)
   Genes: WP_092501468.1

21. Phosphoribosylaminoimidazolesuccinocarboxamide synthase (PRASCSi), EC 6.3.2.6
   5-amino-1-(5-phospho-D-ribosyl)imidazole-4-carboxylate + L-Aspartate + ATP → (S)-2-[5-Amino-1-(5-phospho-D-ribosyl)imidazole-4-carboxamido]succinate + ADP + H+ + Phosphate  (cytosol)
   Genes: WP_092504709.1